A KEGG organism pathway
Organism: Mycolicibacterium senegalense (Prokaryotes > Bacteria > Actinomycetota > Mycolicibacterium)
The steps and any description are KEGG's general ones. This genome's genes are matched to them by orthology.

[Reaction sequence 1]
Step 1: alpha-D-Glucose => alpha-D-Glucose 6-phosphate. ATP + alpha-D-Glucose <=> ADP + alpha-D-Glucose 6-phosphate (R01786, EC 2.7.1.2). Catalysed by glucokinase: K3U95_06025. Alternatively: Polyphosphate + alpha-D-Glucose <=> Polyphosphate + alpha-D-Glucose 6-phosphate (R02189, EC 2.7.1.63). Catalysed by polyphosphate glucokinase: K3U95_16825.
Step 2: alpha-D-Glucose 6-phosphate <=> D-Fructose 6-phosphate (R13199, EC 5.3.1.9). Catalysed by glucose-6-phosphate isomerase: pgi (K3U95_23205).
Step 3: D-Fructose 6-phosphate => D-Fructose 1,6-bisphosphate. ATP + D-Fructose 6-phosphate <=> ADP + D-Fructose 1,6-bisphosphate (R00756, EC 2.7.1.11). Catalysed by ATP-dependent phosphofructokinase / diphosphate-dependent phosphofructokinase: K3U95_18410.
Step 4: D-Fructose 1,6-bisphosphate <=> Glycerone phosphate + D-Glyceraldehyde 3-phosphate (R01068, EC 4.1.2.13). Catalysed by fructose-bisphosphate aldolase, class I: K3U95_13490; fructose-bisphosphate aldolase, class II: fbaA (K3U95_03630).
Step 5: Glycerone phosphate <=> D-Glyceraldehyde 3-phosphate. D-Glyceraldehyde 3-phosphate <=> Glycerone phosphate (R01015, EC 5.3.1.1). Catalysed by triosephosphate isomerase (TIM): tpiA (K3U95_11745).
Step 6: D-Glyceraldehyde 3-phosphate <=> 3-Phospho-D-glyceroyl phosphate. D-Glyceraldehyde 3-phosphate + Orthophosphate + NAD+ <=> 3-Phospho-D-glyceroyl phosphate + NADH + H+ (R01061, EC 1.2.1.12). Catalysed by glyceraldehyde 3-phosphate dehydrogenase (phosphorylating): gap (K3U95_11735), K3U95_02420.
Step 7: 3-Phospho-D-glyceroyl phosphate <=> 3-Phospho-D-glycerate. ATP + 3-Phospho-D-glycerate <=> ADP + 3-Phospho-D-glyceroyl phosphate (R01512, EC 2.7.2.3). Catalysed by phosphoglycerate kinase: K3U95_11740.
Step 8: 3-Phospho-D-glycerate <=> 2-Phospho-D-glycerate. 2-Phospho-D-glycerate <=> 3-Phospho-D-glycerate (R01518, EC 5.4.2.11). Catalysed by 2,3-bisphosphoglycerate-dependent phosphoglycerate mutase: K3U95_04630.
Step 9: 2-Phospho-D-glycerate <=> Phosphoenolpyruvate. 2-Phospho-D-glycerate <=> Phosphoenolpyruvate + H2O (R00658, EC 4.2.1.11). Catalysed by enolase 1/2/3: eno (K3U95_22530).
Step 10: Phosphoenolpyruvate => Pyruvate. ATP + Pyruvate <=> ADP + Phosphoenolpyruvate (R00200, EC 2.7.1.40). Catalysed by pyruvate kinase: pyk (K3U95_12435).

[Reaction sequence 2]
Step 1: Oxaloacetate => Phosphoenolpyruvate. GTP + Oxaloacetate <=> GDP + Phosphoenolpyruvate + CO2 (R00431, EC 4.1.1.32). Catalysed by phosphoenolpyruvate carboxykinase (GTP): K3U95_01135. Alternatively: ITP + Oxaloacetate <=> IDP + Phosphoenolpyruvate + CO2 (R00726, EC 4.1.1.32). Catalysed by phosphoenolpyruvate carboxykinase (GTP): K3U95_01135.
Step 2: Phosphoenolpyruvate <=> 2-Phospho-D-glycerate. Reaction R00658 (eno), as in step 9 of reaction sequence 1.
Step 3: 2-Phospho-D-glycerate <=> 3-Phospho-D-glycerate. Reaction R01518 (K3U95_04630), as in step 8 of reaction sequence 1.
Step 4: 3-Phospho-D-glycerate <=> 3-Phospho-D-glyceroyl phosphate. Reaction R01512 (K3U95_11740), as in step 7 of reaction sequence 1.
Step 5: 3-Phospho-D-glyceroyl phosphate <=> D-Glyceraldehyde 3-phosphate. Reaction R01061 (gap, K3U95_02420), as in step 6 of reaction sequence 1.
Step 6: D-Glyceraldehyde 3-phosphate <=> Glycerone phosphate. Reaction R01015 (tpiA), as in step 5 of reaction sequence 1.
Step 7: Glycerone phosphate + D-Glyceraldehyde 3-phosphate <=> D-Fructose 1,6-bisphosphate. Reaction R01068 (K3U95_13490, fbaA), as in step 4 of reaction sequence 1.
Step 8: D-Fructose 1,6-bisphosphate => D-Fructose 6-phosphate. D-Fructose 1,6-bisphosphate + H2O <=> D-Fructose 6-phosphate + Orthophosphate (R00762, EC 3.1.3.11). Catalysed by fructose-1,6-bisphosphatase II: glpX (K3U95_21875).

[Reaction sequence 3]
Step 1: Pyruvate + Thiamin diphosphate => 2-(alpha-Hydroxyethyl)thiamine diphosphate. Pyruvate + Thiamin diphosphate <=> 2-(alpha-Hydroxyethyl)thiamine diphosphate + CO2 (R00014, EC 1.2.4.1). Catalysed by pyruvate dehydrogenase E1 component: aceE (K3U95_15975).
Step 2: 2-(alpha-Hydroxyethyl)thiamine diphosphate + Enzyme N6-(lipoyl)lysine <=> [Dihydrolipoyllysine-residue acetyltransferase] S-acetyldihydrolipoyllysine + Thiamin diphosphate (R03270, EC 1.2.4.1). Catalysed by pyruvate dehydrogenase E1 component: aceE.
Step 3: [Dihydrolipoyllysine-residue acetyltransferase] S-acetyldihydrolipoyllysine <=> Acetyl-CoA + Enzyme N6-(dihydrolipoyl)lysine. Acetyl-CoA + Enzyme N6-(dihydrolipoyl)lysine <=> CoA + [Dihydrolipoyllysine-residue acetyltransferase] S-acetyldihydrolipoyllysine (R02569, EC 2.3.1.12). Catalysed by pyruvate dehydrogenase E2 component (dihydrolipoyllysine-residue acetyltransferase): sucB (K3U95_15695).
Alternative to steps 1-3: Pyruvate => Acetyl-CoA. Pyruvate + CoA + NAD+ <=> Acetyl-CoA + CO2 + NADH + H+ (R00209, EC 1.2.1.104). Catalysed by pyruvate dehydrogenase E1 component: aceE; dihydrolipoyl dehydrogenase: lpdA (K3U95_04480); pyruvate dehydrogenase E2 component (dihydrolipoyllysine-residue acetyltransferase): sucB. Alternatively: 2 Reduced ferredoxin + Acetyl-CoA + CO2 + 2 H+ <=> 2 Oxidized ferredoxin + Pyruvate + CoA (R01196, EC 1.2.7.11). Catalysed by 2-oxoglutarate/2-oxoacid ferredoxin oxidoreductase subunit alpha: K3U95_10250; 2-oxoglutarate/2-oxoacid ferredoxin oxidoreductase subunit beta: K3U95_10255.
Step 4: Enzyme N6-(dihydrolipoyl)lysine <=> Enzyme N6-(lipoyl)lysine. Enzyme N6-(dihydrolipoyl)lysine + NAD+ <=> Enzyme N6-(lipoyl)lysine + NADH + H+ (R07618, EC 1.8.1.4). Catalysed by dihydrolipoyl dehydrogenase: lpdA.

[Further reactions]
alpha-D-Glucose <=> beta-D-Glucose (R01602, EC 5.1.3.3). Catalysed by aldose 1-epimerase: K3U95_03480.
beta-D-Glucose => beta-D-Glucose 6-phosphate. ATP + beta-D-Glucose <=> ADP + beta-D-Glucose 6-phosphate (R01600, EC 2.7.1.2). Catalysed by glucokinase: K3U95_06025.
beta-D-Glucose => beta-D-Glucose 6-phosphate. Polyphosphate + beta-D-Glucose <=> Polyphosphate + beta-D-Glucose 6-phosphate (R02187, EC 2.7.1.63). Catalysed by polyphosphate glucokinase: K3U95_16825.
alpha-D-Glucose 6-phosphate <=> beta-D-Glucose 6-phosphate (R02739, EC 5.3.1.9). Catalysed by glucose-6-phosphate isomerase: pgi.
alpha-D-Glucose 6-phosphate <=> beta-D-Fructose 6-phosphate (R02740, EC 5.3.1.9). Catalysed by glucose-6-phosphate isomerase: pgi.
D-Fructose 6-phosphate <=> D-Fructose 1,6-bisphosphate. Diphosphate + D-Fructose 6-phosphate <=> Orthophosphate + D-Fructose 1,6-bisphosphate (R00764, EC 2.7.1.90). Catalysed by ATP-dependent phosphofructokinase / diphosphate-dependent phosphofructokinase: K3U95_18410.
Acetate => Acetyl-CoA. ATP + Acetate + CoA <=> AMP + Diphosphate + Acetyl-CoA (R00235, EC 6.2.1.1). Catalysed by acetyl-CoA synthetase: K3U95_23755, acs (K3U95_26350).
Acetaldehyde <=> Acetate. Acetaldehyde + NAD+ + H2O <=> Acetate + NADH + H+ (R00710, EC 1.2.1.3). Catalysed by aldehyde dehydrogenase (NAD+): K3U95_09405, K3U95_09455, K3U95_11000, K3U95_11480, K3U95_17805, K3U95_19065, K3U95_24715, K3U95_01350, K3U95_01425.
Acetaldehyde <=> Acetate. Acetaldehyde + NADP+ + H2O <=> Acetate + NADPH + H+ (R00711, EC 1.2.1.-). Catalysed by aldehyde dehydrogenase: K3U95_06815.
Ethanol <=> Acetaldehyde. Ethanol + NADP+ <=> Acetaldehyde + NADPH + H+ (R00746, EC 1.1.1.2). Catalysed by alcohol dehydrogenase (NADP+): K3U95_18610.
Ethanol <=> Acetaldehyde. Ethanol + NAD+ <=> Acetaldehyde + NADH + H+ (R00754, EC 1.1.1.1). Catalysed by alcohol dehydrogenase: K3U95_13280, K3U95_19840, K3U95_01850; S-(hydroxymethyl)glutathione dehydrogenase / alcohol dehydrogenase: K3U95_24750, K3U95_00940, K3U95_05300; alcohol dehydrogenase, propanol-preferring: K3U95_12785, K3U95_13890, K3U95_16485.
D-Glucose => alpha-D-Glucose 6-phosphate. Protein N(pi)-phospho-L-histidine + D-Glucose <=> Protein histidine + alpha-D-Glucose 6-phosphate (R02738, EC 2.7.1.199). Catalysed by sugar PTS system EIIA component: K3U95_19520.
Salicin => Salicin 6-phosphate. Protein N(pi)-phospho-L-histidine + Salicin <=> Protein histidine + Salicin 6-phosphate (R04394, EC 2.7.1.-). Catalysed by sugar PTS system EIIA component: K3U95_19520.
Arbutin => Arbutin 6-phosphate. Protein N(pi)-phospho-L-histidine + Arbutin <=> Protein histidine + Arbutin 6-phosphate (R05132, EC 2.7.1.-). Catalysed by sugar PTS system EIIA component: K3U95_19520.

This pathway is Glycolysis / Gluconeogenesis - Mycolicibacterium senegalense.
KEGG pathway msen00010
Class: Metabolism > Carbohydrate metabolism

[Modules complete in this genome]
Glycolysis, core module involving three-carbon compounds (M00002)
Gluconeogenesis, oxaloacetate => fructose-6P (M00003)
Glycolysis (Embden-Meyerhof pathway), glucose => pyruvate (M00001)
Pyruvate oxidation, pyruvate => acetyl-CoA (M00307)
